Ethylbenzene degradation - Stappia indica
KEGG pathway siw00642
Organism: Stappia indica (Prokaryotes > Bacteria > Alphaproteobacteria > Stappia)
Projected from a reference pathway through KEGG orthologs, so not all of it need apply to this organism.
Class: Metabolism > Xenobiotics biodegradation and metabolism

Reactions:
* Ethylbenzene => Styrene. Ethylbenzene <=> Styrene + 2 H+ (R05424, EC 1.14.12.12). Catalysed by naphthalene 1,2-dioxygenase ferredoxin reductase component: GH266_12635.
* Ethylbenzene => (S)-1-Phenylethanol. Ethylbenzene + Oxygen + NADH + H+ <=> (S)-1-Phenylethanol + NAD+ + H2O (R05425, EC 1.14.12.12). Catalysed by naphthalene 1,2-dioxygenase ferredoxin reductase component: GH266_12635.
* Acetophenone => 2-Hydroxyacetophenone. 2 Acetophenone + Oxygen <=> 2 2-Hydroxyacetophenone (R05427, EC 1.14.12.12). Catalysed by naphthalene 1,2-dioxygenase ferredoxin reductase component: GH266_12635.
* (S)-1-Phenylethanol => Acetophenone. (S)-1-Phenylethanol + Oxygen + NADH + H+ <=> Acetophenone + NAD+ + 2 H2O (R05426, EC 1.14.12.12). Catalysed by naphthalene 1,2-dioxygenase ferredoxin reductase component: GH266_12635.
